L-tryptophan biosynthesis in Caballeronia glebae

Class: Amino-acid biosynthesis. Proteins placed by automatic annotation (unreviewed entries).

Sub-pathway: L-tryptophan from chorismate
Step 1 of 5: anthranilate synthase (EC 4.1.3.27). Genes: trpE (AWB82_06415, A0A158D8F6)
  chorismate + L-glutamine = anthranilate + pyruvate + L-glutamate + H(+) [RHEA:21732]
Step 2 of 5: anthranilate phosphoribosyltransferase (EC 2.4.2.18). Genes: trpD (AWB82_06417, A0A158D9T8)
  N-(5-phospho-beta-D-ribosyl)anthranilate + diphosphate = 5-phospho-alpha-D-ribose 1-diphosphate + anthranilate [RHEA:11768]
Step 3 of 5: phosphoribosylanthranilate isomerase (EC 5.3.1.24). Genes: trpF (AWB82_04843, A0A158C0M7)
  N-(5-phospho-beta-D-ribosyl)anthranilate = 1-(2-carboxyphenylamino)-1-deoxy-D-ribulose 5-phosphate [RHEA:21540]
Step 4 of 5: indole-3-glycerol-phosphate synthase (EC 4.1.1.48). Genes: trpC (AWB82_06418, A0A158D8U3)
  1-(2-carboxyphenylamino)-1-deoxy-D-ribulose 5-phosphate + H(+) = (1S,2R)-1-C-(indol-3-yl)glycerol 3-phosphate + CO2 + H2O [RHEA:23476]
Step 5 of 5: tryptophan synthase (EC 4.2.1.20). Genes: trpB (AWB82_04844, A0A158C0R3), trpA (AWB82_04846, A0A158C0Z2)
  (1S,2R)-1-C-(indol-3-yl)glycerol 3-phosphate + L-serine = D-glyceraldehyde 3-phosphate + L-tryptophan + H2O [RHEA:10532]
